# Cellular respiration > oxidative phosphorylation > cytochrome c oxidase complex > accessory assembly components > component COX19

Organism: Magnolia biondii
Source: MapMan bin assignment (PLAZA 5.0)

Genes assigned to this bin (1):
- MBI04_g27065_MAGBIO

Identifier: 2.4.5.2.7
Parent bin: Cellular respiration > oxidative phosphorylation > cytochrome c oxidase complex > accessory assembly components
